LPS lipid A biosynthesis in Corynebacterium tuscaniense

Class: Bacterial outer membrane biogenesis. Proteins placed by automatic annotation (unreviewed entries).

Member: UDP-N-acetylglucosamine diphosphorylase (EC 2.7.7.23); glucosamine-1-phosphate N-acetyltransferase (EC 2.3.1.157). Genes: glmU (CJ203_01260, A0A2N6T8B7)
  N-acetyl-alpha-D-glucosamine 1-phosphate + UTP + H(+) = UDP-N-acetyl-alpha-D-glucosamine + diphosphate [RHEA:13509]
  alpha-D-glucosamine 1-phosphate + acetyl-CoA = N-acetyl-alpha-D-glucosamine 1-phosphate + CoA + H(+) [RHEA:13725]
